UDP-alpha-D-glucuronate biosynthesis in Marinobacter nitratireducens

Class: Nucleotide-sugar biosynthesis. Proteins placed by automatic annotation (unreviewed entries).

Sub-pathway: UDP-alpha-D-glucuronate from UDP-alpha-D-glucose
Step 1 of 1: UDP-glucose 6-dehydrogenase (EC 1.1.1.22). Genes: D777_00810 (A0A072N3T6)
  UDP-alpha-D-glucose + 2 NAD(+) + H2O = UDP-alpha-D-glucuronate + 2 NADH + 3 H(+) [RHEA:23596]
